# Novobiocin biosynthesis - Taurulus bubalis (long-spined sea-scorpion)
KEGG pathway tbu00401
Organism: Taurulus bubalis (long-spined sea-scorpion)
Projected from a reference pathway through KEGG orthologs, so not all of it need apply to this organism.
Only part of this genome's gene assignments is listed here.
Class: Metabolism > Biosynthesis of other secondary metabolites

[Reactions]
  L-Tyrosine <=> 3-(4-Hydroxyphenyl)pyruvate. L-Tyrosine + 2-Oxoglutarate <=> 3-(4-Hydroxyphenyl)pyruvate + L-Glutamate (R00734, EC 2.6.1.5). Catalysed by tyrosine aminotransferase: tat (306741535).
